Alanine and aspartate metabolism in Bifidobacterium longum ERR2221409
Subsystem of AGORA2 Bifidobacterium longum ERR2221409, a genome-scale metabolic model of Bifidobacterium longum ERR2221409, version 2.01. It holds 7 reactions and 9 genes.

reaction | equation | compartment | EC | gene rule | PMID
Alanine Racemase | L-alanine <=> D-alanine | cytosol | 5.1.1.1 | ERR2221409.contigs.RAST.CDS.1920 | -
D-alanine--D-alanine ligase (EC 6.3.2.4) | 2 D-alanine + ATP => ADP + D-Alanyl-D-alanine + H+ + phosphate | cytosol | 6.3.2.4 | - | -
Argininosuccinate Synthase | L-aspartate + ATP + L-citrulline => AMP + N(omega)-(L-Arginino)succinate + H+ + Diphosphate | cytosol | 6.3.4.5 | ERR2221409.contigs.RAST.CDS.1825 | -
Argininosuccinate Lyase | N(omega)-(L-Arginino)succinate <=> L-arginine + Fumarate | cytosol | 4.3.2.1 | ERR2221409.contigs.RAST.CDS.1824 | -
Asparagine Synthase (Glutamine-Hydrolysing) | L-aspartate + ATP + L-glutamine + H2O => AMP + L-asparagine + L-glutamate + H+ + Diphosphate | cytosol | 6.3.5.4 | - | -
Aspartate Transaminase | 2-Oxoglutarate + L-aspartate <=> L-glutamate + Oxaloacetate | cytosol | 2.6.1.1 | ERR2221409.contigs.RAST.CDS.141 or ERR2221409.contigs.RAST.CDS.1466 or ERR2221409.contigs.RAST.CDS.1913 or ERR2221409.contigs.RAST.CDS.1460 or ERR2221409.contigs.RAST.CDS.526 | -
L-aspartase | L-aspartate => Fumarate + Ammonium | cytosol | 4.3.1.1 | ERR2221409.contigs.RAST.CDS.1645 | -

Genes: ERR2221409.contigs.RAST.CDS.1920, ERR2221409.contigs.RAST.CDS.1824, ERR2221409.contigs.RAST.CDS.1825, ERR2221409.contigs.RAST.CDS.1645, ERR2221409.contigs.RAST.CDS.141, ERR2221409.contigs.RAST.CDS.1466, ERR2221409.contigs.RAST.CDS.1913, ERR2221409.contigs.RAST.CDS.1460, ERR2221409.contigs.RAST.CDS.526